Disease: anhidrosis
Species: Mus musculus
Database: Rat Genome Database disease ontology annotations
Description: A hypohidrosis that is characterized by the inability to sweat and has symptom hyperthermia and dry skin.
Identifier: DOID:11156
Synonyms: absence of sweating; adiaphoresis
Parent terms: is a hypohidrosis
Child terms with annotated genes: isolated anhidrosis with normal sweat glands (1); congenital insensitivity to pain with anhidrosis (1); Retinal Dystrophy, Optic Nerve Edema, Splenomegaly, Anhidrosis, and Migraine Headache Syndrome (1)
Evidence codes: ISO sequence orthology

Genes annotated directly (7):
- Dsp (desmoplakin): ISO from ClinVar PMID:25741868
- Fzd6 (frizzled class receptor 6): ISO from ClinVar PMID:25741868
- Lig3 (ligase III, DNA, ATP-dependent): ISO from ClinVar PMID:25741868
- Ntrk1 (neurotrophic tyrosine kinase, receptor, type 1): ISO from ClinVar PMID:10861667
- Pstpip1 (proline-serine-threonine phosphatase-interacting protein 1): ISO from ClinVar PMID:28492532
- Tgm1 (transglutaminase 1, K polypeptide): ISO from ClinVar PMID:25741868
- Tspear (thrombospondin type laminin G domain and EAR repeats): ISO from ClinVar PMID:22678063

Further genes annotated to more specific terms (2):
Alpk1, Itpr2
